Coenzyme F420 biosynthesis in Streptomyces montanus

Class: Cofactor biosynthesis. Proteins placed by automatic annotation (unreviewed entries).

Member: 2-phospho-L-lactate transferase (EC 2.7.8.28). Genes: fbiA (FE633_11775, A0A5R9FUZ6)
  enolpyruvoyl-2-diphospho-5'-guanosine + 7,8-didemethyl-8-hydroxy-5-deazariboflavin = dehydro coenzyme F420-0 + GMP + H(+) [RHEA:27510]
Member: phosphoenolpyruvate guanylyltransferase (EC 2.7.7.105). Genes: cofC (FE633_44975, A0A5R9FG11)
  phosphoenolpyruvate + GTP + H(+) = enolpyruvoyl-2-diphospho-5'-guanosine + diphosphate [RHEA:30519]
Member: coenzyme F420-1:gamma-L-glutamate ligase (EC 6.3.2.34); coenzyme F420-0:L-glutamate ligase (EC 6.3.2.31); dehydro coenzyme F420 reductase (EC 1.3.8.17). Genes: fbiB (FE633_11780, A0A5R9FQ05)
  oxidized coenzyme F420-1 + GTP + L-glutamate = oxidized coenzyme F420-2 + GDP + phosphate + H(+) [RHEA:30523]
  oxidized coenzyme F420-0 + GTP + L-glutamate = oxidized coenzyme F420-1 + GDP + phosphate + H(+) [RHEA:30555]
  oxidized coenzyme F420-0 + FMN + H(+) = dehydro coenzyme F420-0 + FMNH2 [RHEA:60360]
